Acetyl-CoA biosynthesis in Brucella neotomae 5K33

Class: Metabolic intermediate biosynthesis. Proteins placed by automatic annotation (unreviewed entries).

Sub-pathway: acetyl-CoA from acetate
Step 1 of 2: acetate kinase (EC 2.7.2.1). Genes: ackA (BANG_02568, A0A7U8K6I5)
  acetate + ATP = acetyl phosphate + ADP [RHEA:11352]
